Organism: Zea mays Oh43
Source: MaizeGDB_E2P2_Oh43 E2P2 pathway table (computationally predicted pathway/genome database)

Reactions in order:
1. 2 ATP + L-glutamine + hydrogen carbonate + H2O => L-glutamate + carbamoyl phosphate + 2 ADP + phosphate + 2 H+ (EC 6.3.5.5)
   enzyme: carbamoyl-phosphate synthase (glutamine-hydrolyzing), encoded by Zm00039ab161920, Zm00039ab192780, Zm00039ab257540, Zm00039ab364840
2. acetyl-CoA + L-glutamate => N-acetyl-L-glutamate + coenzyme A + H+ (EC 2.3.1.1)
   enzyme: amino-acid N-acetyltransferase, encoded by Zm00039ab013030, Zm00039ab090880, Zm00039ab162890, Zm00039ab332520, Zm00039ab361820, Zm00039ab377480, Zm00039ab405790, Zm00039ab412920
3. N-acetyl-L-glutamate + ATP => N-acetylglutamyl-phosphate + ADP (EC 2.7.2.8)
   enzyme: acetylglutamate kinase, encoded by Zm00039ab074870, Zm00039ab190350
4. H+ + N-acetylglutamyl-phosphate + NADPH => N-acetyl-L-glutamate 5-semialdehyde + NADP+ + phosphate (EC 1.2.1.38)
   enzyme: N-acetyl-gamma-glutamyl-phosphate reductase, encoded by Zm00039ab051860
5. L-glutamate + N-acetyl-L-glutamate 5-semialdehyde <=> N-acetyl-L-ornithine + 2-oxoglutarate (EC 2.6.1.11)
   enzyme: acetylornithine transaminase, encoded by Zm00039ab269700
6. N-acetyl-L-ornithine + H2O => L-ornithine + acetate (EC 3.5.1.16)
   enzyme: acetylornithine deacetylase, encoded by Zm00039ab256530
7. L-ornithine + carbamoyl phosphate <=> H+ + L-citrulline + phosphate (EC 2.1.3.3)
   enzyme: ornithine carbamoyltransferase, encoded by Zm00039ab099310, Zm00039ab127210, Zm00039ab192400, Zm00039ab257330, Zm00039ab286700, Zm00039ab411500
   follows step 1
8. L-aspartate + L-citrulline + ATP => H+ + L-arginino-succinate + diphosphate + AMP (EC 6.3.4.5)
   enzyme: argininosuccinate synthase, encoded by Zm00039ab420800
9. L-arginino-succinate => L-arginine + fumarate (EC 4.3.2.1)
   enzyme: argininosuccinate lyase, encoded by Zm00039ab404210

Genes (25): Zm00039ab161920, Zm00039ab192780, Zm00039ab257540, Zm00039ab364840, Zm00039ab013030, Zm00039ab090880, Zm00039ab162890, Zm00039ab332520, Zm00039ab361820, Zm00039ab377480, Zm00039ab405790, Zm00039ab412920, Zm00039ab074870, Zm00039ab190350, Zm00039ab051860, Zm00039ab269700, Zm00039ab256530, Zm00039ab099310, Zm00039ab127210, Zm00039ab192400, Zm00039ab257330, Zm00039ab286700, Zm00039ab411500, Zm00039ab420800, Zm00039ab404210

This is the pathway L-arginine biosynthesis I (via L-ornithine)

Identifier: ARGSYN-PWY
Pathway class: L-arginine Biosynthesis
Sub-pathways: L-ornithine biosynthesis I
Linked pathways: L-glutamate -> L-glutamate Biosynthesis; L-aspartate -> L-aspartate biosynthesis
Evidence in the reference record: computational

Summary (from the reference record of this pathway):
In bacteria, fungi and plants, arginine is synthesized from ornithine. Ornithine can be formed either from the liner pathway (depicted here), or from the cyclic pathway (arginine biosynthesis II (acetyl cycle)). In the linear pathway, acetylornithine deacetylase (NAOD) is required for releasing ornithine from acetylornithine. NAOD activity has not been reported in plants. In the cyclic pathway, acetylornithine:N-acetylglutamate actyltransferase is required for releasing ornithine from acetylornithine. Arabidopsis homologs have been identified for catalyzing each of the steps in arginine biosynthesis. Yet, none has been demonstrated with enzyme activity experimentally.
